Pathway: Non-homologous end-joining - Nymphaea colorata (blue-petal water lily)
KEGG pathway ncol03450
Organism: Nymphaea colorata (blue-petal water lily) (Eukaryotes > Plants > Basal angiosperms > Water-lily family)
Derived from the reference map by orthology, which does not show that the pathway is active here.
Class: Genetic Information Processing > Replication and repair

Genes:
116251489: ATP-dependent DNA helicase 2 subunit KU70 isoform X1 [K10884]
116253136: ATP-dependent DNA helicase 2 subunit KU80 [K10885]
116258333: DNA polymerase lambda isoform X1 [K03512; EC 2.7.7.7, 4.2.99.-]
116263987: DNA ligase 4 [K10777; EC 6.5.1.1]
116249301: DNA repair protein XRCC4-like isoform X1 [K10886]
116251562: DNA repair protein RAD50 [K10866; EC 3.6.-.-]
116264585: double-strand break repair protein MRE11 isoform X1 [K10865]
116262071: flap endonuclease 1-like isoform X1 [K04799; EC 3.1.-.-]
116253839: flap endonuclease 1-A-like isoform X1 [K04799; EC 3.1.-.-]
